Organism: Parabacteroides chinchillae. Proteins placed by automatic annotation (unreviewed entries).

Member: 3-deoxy-8-phosphooctulonate synthase (EC 2.5.1.55). Genes: SAMN05444001_11052 (A0A8G2BWW9)
  D-arabinose 5-phosphate + phosphoenolpyruvate + H2O = 3-deoxy-alpha-D-manno-2-octulosonate-8-phosphate + phosphate [RHEA:14053]

Pathway: lipopolysaccharide biosynthesis (bacterial outer membrane biogenesis) in Parabacteroides chinchillae.
